One subsystem of Gut microbiome atlas model msp_0508, a genome-scale metabolic model of unclassified Bacteroidales (metagenomic species pangenome msp_0508): 3 reactions.
The model file names no subsystems; reactions are grouped by the subsystem or pathway that their identifiers have in BiGG, VMH, KEGG or MetaCyc, so a group may be only a fragment of its pathway.

1. Biotin:CoA ligase (AMP-forming), EC 6.2.1.11, 6.3.4.9, 6.3.4.10, 6.3.4.11, 6.3.4.15
   PPi + Biotinyl-5-AMP → ATP + H+ + BIOT  (cytosol)

2. 7,8-Diaminononanoate:carbon-dioxide cyclo-ligase, EC 6.3.3.3
   ATP + CO2 + 7-8-Diaminononanoate → ADP + Phosphate + 3 H+ + Dethiobiotin  (cytosol)

3. Biotinyl-5'-AMP:apo-[carboxylase] ligase (AMP-forming), EC 6.3.4.9, 6.3.4.10, 6.3.4.11, 6.3.4.15
   Biotinyl-5-AMP + Apo-[carboxylase] → AMP + Holo-[carboxylase]  (cytosol)

Subsystem: Biotin metabolism